Regulon: Jcr4S03691.50 targets
Species: Jatropha curcas
Database: PlantRegMap
Method: promoter scan with the factor's binding motif, no further support

Genes with the motif in their promoter (695):
Jcr4S03068.10, Jcr4S08607.20, Jcr4S06611.10, Jcr4S02170.50, Jcr4S13137.20, Jcr4S02510.60, Jcr4S00170.190, Jcr4S01939.20, Jcr4S27293.10, Jcr4S13594.20, Jcr4S10669.20, Jcr4S02827.10, Jcr4S05434.20, Jcr4S02113.30, Jcr4S02843.60, Jcr4S04344.20, Jcr4S01772.30, Jcr4S00003.130, Jcr4S00244.100, Jcr4U29351.10, Jcr4U29205.20, Jcr4S14939.10, Jcr4S11037.10, Jcr4S02197.20, Jcr4S01493.70,
Jcr4S03704.50, Jcr4S10534.20, Jcr4S00883.10, Jcr4S19865.10, Jcr4S19685.20, Jcr4S10587.10, Jcr4S01862.50, Jcr4S03653.30, Jcr4S03553.10, Jcr4S01631.10, Jcr4S08388.20, Jcr4S17480.10, Jcr4S06750.20, Jcr4S28467.10, Jcr4S04239.20, Jcr4U38334.10, Jcr4S06483.10, Jcr4S00496.90, Jcr4S01417.10, Jcr4S03580.30, Jcr4S05379.10, Jcr4S28225.10, Jcr4S05139.40, Jcr4S03044.20, Jcr4S14883.10,
Jcr4S02173.20, Jcr4S10220.10, Jcr4S13179.20, Jcr4S09831.60, Jcr4S05412.20, Jcr4S23710.10, Jcr4S20208.10, Jcr4U31767.10, Jcr4S10232.20, Jcr4S05914.10, Jcr4S01079.20, Jcr4S02370.70, Jcr4S01131.70, Jcr4U29445.30, Jcr4S08857.20, Jcr4S09398.20, Jcr4S02351.20, Jcr4S01845.50, Jcr4S02578.10, Jcr4S09565.10, Jcr4S02530.30, Jcr4S06371.40, Jcr4S03752.40, Jcr4S06852.10, Jcr4S26988.10,
Jcr4S00170.210, Jcr4U31004.20, Jcr4S04214.30, Jcr4S11025.10, Jcr4S11374.10, Jcr4S00449.40, Jcr4S04516.10, Jcr4S01690.30, Jcr4S16755.20, Jcr4U35496.10, Jcr4S03815.20, Jcr4S00478.10, Jcr4S20581.10, Jcr4S15772.10, Jcr4S00464.20, Jcr4S00218.50, Jcr4S02258.20, Jcr4S16045.20, Jcr4S03981.40, Jcr4S02757.30, Jcr4S07050.10, Jcr4S02377.20, Jcr4S03746.10, Jcr4S01727.20, Jcr4S00560.20,
Jcr4S06410.30, Jcr4S15847.20, Jcr4S16271.20, Jcr4S05540.10, Jcr4S11956.10, Jcr4S07726.60, Jcr4S02243.40, Jcr4S10620.10, Jcr4S01880.90, Jcr4S00632.100, Jcr4S01434.40, Jcr4S00320.190, Jcr4S00295.180, Jcr4S00903.30, Jcr4S07402.20, Jcr4S02196.90, Jcr4S07682.20, Jcr4S00334.30, Jcr4S12559.20, Jcr4S11074.20, Jcr4S01573.70, Jcr4S00359.30, Jcr4S00117.200, Jcr4S00180.10, Jcr4S05405.30,
Jcr4S00256.40, Jcr4U35879.10, Jcr4S01343.20, Jcr4S02334.30, Jcr4S04081.30, Jcr4S05493.20, Jcr4S06397.30, Jcr4S16450.20, Jcr4S04927.20, Jcr4S05308.60, Jcr4U29210.20, Jcr4S00496.100, Jcr4S21293.20, Jcr4S16962.10, Jcr4S01823.20, Jcr4S02909.10, Jcr4S01198.30, Jcr4S02938.40, Jcr4S00256.30, Jcr4S11220.10, Jcr4S08907.20, Jcr4S15729.10, Jcr4S04282.10, Jcr4S09485.10, Jcr4S09885.10,
Jcr4S05210.20, Jcr4S02532.30, Jcr4S11370.20, Jcr4S10188.30, Jcr4S01569.140, Jcr4S02674.10, Jcr4S16096.10, Jcr4S00565.20, Jcr4U31409.10, Jcr4S00240.160, Jcr4S16319.20, Jcr4S00752.110, Jcr4S07226.30, Jcr4S13015.20, Jcr4S26531.10, Jcr4S02332.30, Jcr4S05550.20, Jcr4S02340.30, Jcr4S06571.10, Jcr4S05972.20, Jcr4S04764.20, Jcr4S24069.10, Jcr4S03858.10, Jcr4U30323.10, Jcr4S00357.20,
Jcr4S13016.10, Jcr4S12017.10, Jcr4S05130.20, Jcr4S09730.20, Jcr4S02312.80, Jcr4S01992.30, Jcr4S01104.70, Jcr4S02330.50, Jcr4S00115.190, Jcr4S00227.10, Jcr4S16727.20, Jcr4S08908.20, Jcr4S12093.20, Jcr4S05507.20, Jcr4S03837.20, Jcr4S00880.100, Jcr4S00514.50, Jcr4S20261.10, Jcr4S07441.20, Jcr4S00184.180, Jcr4S21136.10, Jcr4S11050.20, Jcr4S07190.50, Jcr4S00441.40, Jcr4S00853.50,
Jcr4U31977.10, Jcr4S16521.10, Jcr4S01018.20, Jcr4S03883.30, Jcr4S00356.110, Jcr4U35598.10, Jcr4S00161.60, Jcr4S00100.160, Jcr4S01124.40, Jcr4U33299.10, Jcr4S03385.40, Jcr4S16431.20, Jcr4S16049.10, Jcr4S01503.80, Jcr4S00313.110, Jcr4S08242.10, Jcr4S10923.10, Jcr4S10711.20, Jcr4S08065.10, Jcr4S01309.70, Jcr4S06241.30, Jcr4S04329.10, Jcr4S02379.10, Jcr4U29104.10, Jcr4S01119.20,
Jcr4S05382.20, Jcr4S27131.10, Jcr4S00211.50, Jcr4S07128.20, Jcr4U29917.10, Jcr4S13261.10, Jcr4S26155.20, Jcr4S06736.20, Jcr4S00433.160, Jcr4S09385.70, Jcr4S05319.30, Jcr4S16976.10, Jcr4S00332.80, Jcr4S04122.20, Jcr4S01623.20, Jcr4U29001.20, Jcr4S02713.50, Jcr4S07679.20, Jcr4S20135.20, Jcr4S00374.60, Jcr4S01045.90, Jcr4S05444.10, Jcr4S00286.50, Jcr4S01015.40, Jcr4U30981.10,
Jcr4S04538.10, Jcr4S02841.20, Jcr4S03135.20, Jcr4S03410.60, Jcr4S03403.30, Jcr4U30866.20, Jcr4S01683.40, Jcr4S17864.10, Jcr4S11415.20, Jcr4S09848.10, Jcr4S08979.10, Jcr4S21201.10, Jcr4S11905.10, Jcr4S01104.90, Jcr4S00136.60, Jcr4S04523.60, Jcr4S04136.20, Jcr4S00724.110, Jcr4S03056.10, Jcr4S04533.30, Jcr4S08343.30, Jcr4S13092.20, Jcr4U35159.10, Jcr4S00005.80, Jcr4S08461.30,
Jcr4S05327.10, Jcr4S00279.160, Jcr4S20401.20, Jcr4S03898.20, Jcr4S05226.10, Jcr4S00968.20, Jcr4S03723.30, Jcr4S01834.20, Jcr4S06271.20, Jcr4U31682.10, Jcr4S10278.20, Jcr4S01614.90, Jcr4S06627.10, Jcr4S09825.10, Jcr4S19761.10, Jcr4S05550.30, Jcr4S00608.20, Jcr4S22009.10, Jcr4S08509.20, Jcr4S02124.10, Jcr4U29575.10, Jcr4S03997.30, Jcr4S27075.20, Jcr4S02626.50, Jcr4S05378.20,
Jcr4S03453.10, Jcr4S13004.20, Jcr4S01489.20, Jcr4S01479.30, Jcr4S17409.10, Jcr4S03242.40, Jcr4S02028.30, Jcr4S04237.10, Jcr4S00920.50, Jcr4S04462.50, Jcr4S05591.30, Jcr4U29836.10, Jcr4S05135.30, Jcr4S03635.40, Jcr4U29112.10, Jcr4S05333.20, Jcr4S00627.40, Jcr4S13179.30, Jcr4S10716.20, Jcr4S03595.40, Jcr4S11522.10, Jcr4S16556.20, Jcr4S08787.10, Jcr4S15904.20, Jcr4S00978.60,
Jcr4S00691.10, Jcr4S01503.110, Jcr4S02819.20, Jcr4U30719.10, Jcr4S00007.260, Jcr4S08500.10, Jcr4S14276.10, Jcr4S10253.10, Jcr4S00004.380, Jcr4S00631.50, Jcr4S19743.10, Jcr4S02329.40, Jcr4S08484.50, Jcr4S06066.30, Jcr4S05410.20, Jcr4S15508.10, Jcr4S01456.30, Jcr4S11638.20, Jcr4S01587.10, Jcr4S10168.10, Jcr4S00696.40, Jcr4S09488.20, Jcr4S15531.20, Jcr4S08220.50, Jcr4S01719.30,
Jcr4S04229.10, Jcr4S00803.100, Jcr4S13473.10, Jcr4S05976.20, Jcr4S01574.20, Jcr4S01902.40, Jcr4S01274.20, Jcr4S16990.10, Jcr4S06372.30, Jcr4S00655.80, Jcr4S01860.20, Jcr4S00352.80, Jcr4S20065.20, Jcr4U29608.10, Jcr4S20305.10, Jcr4S06312.20, Jcr4S00036.280, Jcr4S08599.20, Jcr4U35215.10, Jcr4S06788.20, Jcr4S01493.50, Jcr4U31931.10, Jcr4S06994.10, Jcr4S00120.60, Jcr4S13153.10,
Jcr4S01732.100, Jcr4S13391.20, Jcr4S04777.20, Jcr4S00087.10, Jcr4S04288.40, Jcr4S00149.120, Jcr4S01659.30, Jcr4U35744.10, Jcr4S09322.10, Jcr4S20138.10, Jcr4S02907.30, Jcr4S17813.10, Jcr4S27054.10, Jcr4S02713.80, Jcr4S04588.20, Jcr4S00790.30, Jcr4S01726.10, Jcr4S03973.30, Jcr4S12958.20, Jcr4S11582.10, Jcr4S10161.10, Jcr4S03149.70, Jcr4S00057.200, Jcr4S08851.10, Jcr4S07328.10,
Jcr4U30996.30, Jcr4S11931.20, Jcr4S05492.10, Jcr4S05264.30, Jcr4S10300.20, Jcr4S11574.10, Jcr4S00258.40, Jcr4S01322.40, Jcr4S00668.60, Jcr4S08472.20, Jcr4S11370.30, Jcr4S22417.10, Jcr4S02921.10, Jcr4S00671.70, Jcr4S00307.100, Jcr4S13488.20, Jcr4S00557.10, Jcr4S09237.20, Jcr4S05257.10, Jcr4S09308.30, Jcr4S02748.30, Jcr4S11042.50, Jcr4S13708.20, Jcr4S12968.20, Jcr4S02589.40,
Jcr4S20839.30, Jcr4S00024.10, Jcr4S00284.130, Jcr4S21176.10, Jcr4S09101.10, Jcr4S05693.40, Jcr4S25230.20, Jcr4S00287.30, Jcr4S01577.10, Jcr4S05570.10, Jcr4S18262.10, Jcr4S19038.10, Jcr4S09791.30, Jcr4S00003.460, Jcr4S16607.10, Jcr4S19638.10, Jcr4S00862.90, Jcr4S07215.50, Jcr4S08680.10, Jcr4S15075.10, Jcr4S16343.10, Jcr4S11094.20, Jcr4S09801.10, Jcr4S00105.150, Jcr4S00227.100,
Jcr4U31081.30, Jcr4S15942.10, Jcr4S26942.20, Jcr4S04288.50, Jcr4S07952.20, Jcr4S00660.20, Jcr4S17846.10, Jcr4S03186.40, Jcr4S00226.100, Jcr4S04936.40, Jcr4S01183.20, Jcr4S04307.40, Jcr4S01037.30, Jcr4S00247.110, Jcr4S25292.10, Jcr4S13724.10, Jcr4S05221.10, Jcr4S01464.20, Jcr4S09208.10, Jcr4S02119.10, Jcr4S26227.10, Jcr4S03471.30, Jcr4S00429.30, Jcr4S00907.70, Jcr4S04344.30,
Jcr4S00537.70, Jcr4S03359.40, Jcr4S04724.10, Jcr4S10381.10, Jcr4S21598.10, Jcr4S02245.90, Jcr4S00233.100, Jcr4S03288.60, Jcr4S13840.20, Jcr4S00188.30, Jcr4U32270.10, Jcr4U31005.30, Jcr4S06828.10, Jcr4S00805.10, Jcr4S07466.10, Jcr4S13059.30, Jcr4S00157.40, Jcr4S05076.40, Jcr4S02411.10, Jcr4S09187.10, Jcr4S14189.10, Jcr4S03298.30, Jcr4S06167.10, Jcr4S09931.20, Jcr4S15836.10,
Jcr4S04857.10, Jcr4S00433.150, Jcr4S15409.10, Jcr4S09434.10, Jcr4S03550.10, Jcr4S00539.60, Jcr4S00722.40, Jcr4S17524.10, Jcr4S19521.10, Jcr4S00497.150, Jcr4S10650.10, Jcr4S15679.10, Jcr4S00712.90, Jcr4S00009.140, Jcr4S07855.30, Jcr4S21278.40, Jcr4S01869.20, Jcr4S01862.60, Jcr4U28918.10, Jcr4S03904.30, Jcr4S00858.10, Jcr4S03387.20, Jcr4S00096.100, Jcr4S20987.20, Jcr4S02662.70,
Jcr4S00616.20, Jcr4S07429.20, Jcr4S04767.40, Jcr4S00832.30, Jcr4S01109.20, Jcr4S07663.10, Jcr4S00137.150, Jcr4U29800.10, Jcr4S19238.10, Jcr4S00773.20, Jcr4S08071.10, Jcr4S10158.20, Jcr4S15385.20, Jcr4S25317.10, Jcr4S06271.10, Jcr4S01405.30, Jcr4S28641.10, Jcr4S16072.10, Jcr4S01267.20, Jcr4S08007.30, Jcr4U32236.10, Jcr4S01419.60, Jcr4S05517.40, Jcr4S04048.20, Jcr4U29098.20,
Jcr4S19034.10, Jcr4S00387.50, Jcr4S08998.10, Jcr4S07508.10, Jcr4S09904.10, Jcr4S10418.30, Jcr4S11029.10, Jcr4S00298.30, Jcr4S06271.70, Jcr4S27739.10, Jcr4S01067.60, Jcr4S06553.30, Jcr4S00784.30, Jcr4S13360.10, Jcr4S04386.60, Jcr4S03168.40, Jcr4S01164.60, Jcr4S00085.60, Jcr4S03744.30, Jcr4S17253.20, Jcr4S02668.60, Jcr4S01960.20, Jcr4S01017.60, Jcr4S00179.110, Jcr4S00720.70,
Jcr4S20304.10, Jcr4S06166.40, Jcr4S27854.10, Jcr4S04461.40, Jcr4S03748.20, Jcr4S16163.10, Jcr4S03306.20, Jcr4S00074.100, Jcr4S13391.10, Jcr4S08484.40, Jcr4S06185.30, Jcr4S25865.20, Jcr4S00700.120, Jcr4S07285.10, Jcr4S01186.120, Jcr4S09655.20, Jcr4S04520.10, Jcr4S00881.10, Jcr4S01324.40, Jcr4S00969.70, Jcr4S00524.140, Jcr4S06455.40, Jcr4S04959.10, Jcr4S00083.10, Jcr4S03876.10,
Jcr4S00977.10, Jcr4S01352.90, Jcr4U33727.10, Jcr4S00105.100, Jcr4S19348.10, Jcr4S15744.10, Jcr4S14326.10, Jcr4S05175.50, Jcr4S07995.10, Jcr4S01559.10, Jcr4S01338.80, Jcr4S01223.50, Jcr4S03307.40, Jcr4S07687.30, Jcr4U31330.20, Jcr4U31009.30, Jcr4U37428.10, Jcr4S00508.90, Jcr4S07622.20, Jcr4S04239.30, Jcr4S21553.20, Jcr4U30637.10, Jcr4U29917.20, Jcr4S10538.20, Jcr4S03051.50,
Jcr4S20906.10, Jcr4S02089.30, Jcr4S18858.10, Jcr4S11323.10, Jcr4S00252.40, Jcr4S05090.20, Jcr4S01617.80, Jcr4S01592.20, Jcr4S02112.30, Jcr4S06515.10, Jcr4U35405.10, Jcr4S09497.20, Jcr4S12706.10, Jcr4S06539.10, Jcr4S26996.20, Jcr4S27009.10, Jcr4S03951.20, Jcr4S00524.130, Jcr4S07274.10, Jcr4S03826.10, Jcr4S04208.20, Jcr4S00592.90, Jcr4S01382.20, Jcr4S03947.10, Jcr4S07985.50,
Jcr4S01133.20, Jcr4S02282.40, Jcr4S15817.10, Jcr4S00110.150, Jcr4S13057.20, Jcr4S21782.10, Jcr4U36956.10, Jcr4S00005.90, Jcr4S19803.10, Jcr4S14229.10, Jcr4S00560.30, Jcr4S00717.70, Jcr4S09804.10, Jcr4S04934.10, Jcr4S15529.10, Jcr4S03984.40, Jcr4S16780.20, Jcr4S01122.70, Jcr4S24687.10, Jcr4S16264.20, Jcr4S10336.20, Jcr4S04479.30, Jcr4S25391.10, Jcr4S21938.30, Jcr4S02761.20,
Jcr4S20802.10, Jcr4S00164.100, Jcr4S16360.30, Jcr4S11738.20, Jcr4S02105.10, Jcr4S20565.20, Jcr4S12839.40, Jcr4S07726.70, Jcr4S20065.10, Jcr4S05498.10, Jcr4S06070.10, Jcr4S00047.120, Jcr4S04739.40, Jcr4S00582.10, Jcr4S15011.10, Jcr4S19794.10, Jcr4S06159.10, Jcr4S00320.140, Jcr4U36434.10, Jcr4S09775.20
